Paraburkholderia_fungorum_MAG_06_testmultiplegenomes (TheMEMOLab/SalmonMicrobialGenomeAtlas_SMGA): Starch and sucrose metabolism
Organism: Paraburkholderia fungorum
7 reactions and 4 genes.

reaction | equation | compartment | EC | gene rule | PMID
TRE6PS: alpha,alpha-trehalose-phosphate synthase (UDP-forming) | D-Glucose 6-phosphate + UDPglucose => H+ + alpha,alpha-Trehalose 6-phosphate + UDP | cytosol | 2.4.1.15 | Paraburkholderia_fungorum_MAG_06__testmultiplegenomes.RAST.CDS.1578 | -
TRE6PP: trehalose-phosphatase | H2O + alpha,alpha-Trehalose 6-phosphate => phosphate + Trehalose | cytosol | 3.1.3.12 | Paraburkholderia_fungorum_MAG_06__testmultiplegenomes.RAST.CDS.1579 | -
MTI: maltose trehalose isomerase | Trehalose <=> Maltose | cytosol | 5.4.99.16 | Paraburkholderia_fungorum_MAG_06__testmultiplegenomes.RAST.CDS.138 | -
AMALT1: Amylomaltase (maltotriose) | Maltose + maltotriose => D-glucose + Maltotetraose | cytosol | 2.4.1.25 | Paraburkholderia_fungorum_MAG_06__testmultiplegenomes.RAST.CDS.134 | -
AMALT2: Amylomaltase (maltotetraose) | Maltose + Maltotetraose => D-glucose + maltopentaose | cytosol | 2.4.1.25 | Paraburkholderia_fungorum_MAG_06__testmultiplegenomes.RAST.CDS.134 | -
AMALT3: Amylomaltase (maltopentaose) | Maltose + maltopentaose => D-glucose + Maltohexaose | cytosol | 2.4.1.25 | Paraburkholderia_fungorum_MAG_06__testmultiplegenomes.RAST.CDS.134 | -
AMALT4: Amylomaltase (maltohexaose) | Maltose + Maltohexaose => D-glucose + maltoheptaose | cytosol | 2.4.1.25 | Paraburkholderia_fungorum_MAG_06__testmultiplegenomes.RAST.CDS.134 | -